A KEGG organism pathway
Organism: Allochromatium vinosum (Prokaryotes > Bacteria > other Gammaproteobacteria > Allochromatium)
The steps and any description are KEGG's general ones. This genome's genes are matched to them by orthology.

Reaction sequence 1
(1) 5-Phospho-alpha-D-ribose 1-diphosphate + L-Glutamine => 5-Phosphoribosylamine. 5-Phosphoribosylamine + Diphosphate + L-Glutamate <=> L-Glutamine + 5-Phospho-alpha-D-ribose 1-diphosphate + H2O (R01072, EC 2.4.2.14). Catalysed by amidophosphoribosyltransferase: Alvin_1026.
(2) 5-Phosphoribosylamine => 5'-Phosphoribosylglycinamide. ATP + 5-Phosphoribosylamine + Glycine <=> ADP + Orthophosphate + 5'-Phosphoribosylglycinamide (R04144, EC 6.3.4.13). Catalysed by phosphoribosylamine---glycine ligase: Alvin_0820.
(3) 5'-Phosphoribosylglycinamide => 5'-Phosphoribosyl-N-formylglycinamide. 10-Formyltetrahydrofolate + 5'-Phosphoribosylglycinamide <=> Tetrahydrofolate + 5'-Phosphoribosyl-N-formylglycinamide (R04325, EC 2.1.2.2). Catalysed by phosphoribosylglycinamide formyltransferase 1: Alvin_1637. Alternatively: Formate + ATP + 5'-Phosphoribosylglycinamide <=> ADP + Orthophosphate + 5'-Phosphoribosyl-N-formylglycinamide (R06974, EC 6.3.1.21). Catalysed by phosphoribosylglycinamide formyltransferase 2: Alvin_1671.
(4) 5'-Phosphoribosyl-N-formylglycinamide => 2-(Formamido)-N1-(5'-phosphoribosyl)acetamidine. ATP + 5'-Phosphoribosyl-N-formylglycinamide + L-Glutamine + H2O <=> ADP + Orthophosphate + 2-(Formamido)-N1-(5'-phosphoribosyl)acetamidine + L-Glutamate (R04463, EC 6.3.5.3). Catalysed by phosphoribosylformylglycinamidine synthase: Alvin_1592.
(5) 2-(Formamido)-N1-(5'-phosphoribosyl)acetamidine => Aminoimidazole ribotide. ATP + 2-(Formamido)-N1-(5'-phosphoribosyl)acetamidine <=> ADP + Orthophosphate + Aminoimidazole ribotide (R04208, EC 6.3.3.1). Catalysed by phosphoribosylformylglycinamidine cyclo-ligase: Alvin_1636.
(6) Aminoimidazole ribotide => 5-Carboxyamino-1-(5-phospho-D-ribosyl)imidazole. ATP + Aminoimidazole ribotide + HCO3- <=> ADP + Orthophosphate + 5-Carboxyamino-1-(5-phospho-D-ribosyl)imidazole (R07404, EC 6.3.4.18). Catalysed by 5-(carboxyamino)imidazole ribonucleotide synthase: Alvin_2614.
(7) 5-Carboxyamino-1-(5-phospho-D-ribosyl)imidazole <=> 1-(5-Phospho-D-ribosyl)-5-amino-4-imidazolecarboxylate (R07405, EC 5.4.99.18). Catalysed by 5-(carboxyamino)imidazole ribonucleotide mutase: Alvin_2615.
(8) 1-(5-Phospho-D-ribosyl)-5-amino-4-imidazolecarboxylate <=> 1-(5'-Phosphoribosyl)-5-amino-4-(N-succinocarboxamide)-imidazole. ATP + 1-(5-Phospho-D-ribosyl)-5-amino-4-imidazolecarboxylate + L-Aspartate <=> ADP + Orthophosphate + 1-(5'-Phosphoribosyl)-5-amino-4-(N-succinocarboxamide)-imidazole (R04591, EC 6.3.2.6). Catalysed by phosphoribosylaminoimidazole-succinocarboxamide synthase: Alvin_2538.
(9) 1-(5'-Phosphoribosyl)-5-amino-4-(N-succinocarboxamide)-imidazole <=> 1-(5'-Phosphoribosyl)-5-amino-4-imidazolecarboxamide. 1-(5'-Phosphoribosyl)-5-amino-4-(N-succinocarboxamide)-imidazole <=> Fumarate + 1-(5'-Phosphoribosyl)-5-amino-4-imidazolecarboxamide (R04559, EC 4.3.2.2). Catalysed by adenylosuccinate lyase: Alvin_1595.
(10) 1-(5'-Phosphoribosyl)-5-amino-4-imidazolecarboxamide => 1-(5'-Phosphoribosyl)-5-formamido-4-imidazolecarboxamide. 10-Formyltetrahydrofolate + 1-(5'-Phosphoribosyl)-5-amino-4-imidazolecarboxamide <=> Tetrahydrofolate + 1-(5'-Phosphoribosyl)-5-formamido-4-imidazolecarboxamide (R04560, EC 2.1.2.3). Catalysed by phosphoribosylaminoimidazolecarboxamide formyltransferase / IMP cyclohydrolase: Alvin_0822.
(11) 1-(5'-Phosphoribosyl)-5-formamido-4-imidazolecarboxamide <=> IMP. IMP + H2O <=> 1-(5'-Phosphoribosyl)-5-formamido-4-imidazolecarboxamide (R01127, EC 3.5.4.10). Catalysed by phosphoribosylaminoimidazolecarboxamide formyltransferase / IMP cyclohydrolase: Alvin_0822.

Further reactions
  N6-(1,2-Dicarboxyethyl)-AMP => AMP. N6-(1,2-Dicarboxyethyl)-AMP <=> Fumarate + AMP (R01083, EC 4.3.2.2). Catalysed by adenylosuccinate lyase: Alvin_1595.
  D-Ribose 5-phosphate => 5-Phospho-alpha-D-ribose 1-diphosphate. ATP + D-Ribose 5-phosphate <=> AMP + 5-Phospho-alpha-D-ribose 1-diphosphate (R01049, EC 2.7.6.1). Catalysed by ribose-phosphate pyrophosphokinase: Alvin_2382.
  N6-Succino-2-amino-2'-deoxyadenylate => dZMP. N6-Succino-2-amino-2'-deoxyadenylate <=> dZMP + Fumarate (R12851, EC 4.3.2.2). Catalysed by adenylosuccinate lyase: Alvin_1595.
  ADP-ribose => D-Ribose 5-phosphate. ADP-ribose + H2O <=> AMP + D-Ribose 5-phosphate (R01054, EC 3.6.1.13, 3.6.1.-). Catalysed by ADP-ribose diphosphatase: Alvin_1641.
  alpha-D-Ribose 1-phosphate <=> D-Ribose 5-phosphate (R01057, EC 5.4.2.2). Catalysed by phosphoglucomutase: Alvin_1415.

Other genes on the map
  Alvin_2303: 5 nucleotidase deoxy cytosolic type

This pathway is Purine metabolism - Allochromatium vinosum.
KEGG pathway alv00230
Class: Metabolism > Nucleotide metabolism

Modules complete in this genome
  De novo purine biosynthesis, PRPP + glutamine => IMP (M00048)
  Adenine ribonucleotide biosynthesis, IMP => ADP,ATP (M00049)
  Guanine ribonucleotide biosynthesis, IMP => GDP,GTP (M00050)
  Deoxyribonucleotide biosynthesis, ADP/GDP/CDP/UDP => dATP/dGTP/dCTP/dUTP (M00053)
  PRPP biosynthesis, ribose-5P => PRPP (M00005)
